Cytoskeleton organisation > microfilament network > actin polymerisation > profilin actin nucleation protein
Arabidopsis thaliana, MapMan bin assignment (MapMan store resource 532)

Identifier: 20.2.2.3
Parent bin: Cytoskeleton organisation > microfilament network > actin polymerisation

Genes assigned to this bin (5):
- PRF4 (profilin 4)
- PRF1 (profilin 1)
- PRF5 (profilin 5)
- PRF3 (profilin)
- PFN2 (profilin 2)
